Organism: Secale cereale
Source: MapMan bin assignment (PLAZA 5.0)

Genes assigned to this bin (3):
- GWHGASIY018601
- GWHGASIY018610
- GWHGASIY018727

MapMan bin: RNA biosynthesis > RNA polymerase II-dependent transcription > transcription initiation > TFIIh basal transcription factor complex > CAK kinase module > cyclin component
Identifier: 15.3.3.5.2.1
Parent bin: RNA biosynthesis > RNA polymerase II-dependent transcription > transcription initiation > TFIIh basal transcription factor complex > CAK kinase module
